# Lipoic acid metabolism - Moorella thermoacetica ATCC 39073
KEGG pathway mta00785
Organism: Moorella thermoacetica ATCC 39073 (Prokaryotes > Bacteria > Clostridia > Neomoorella)
Genes are placed on KEGG's reference pathway by orthology. The organism may not use every step.
Class: Metabolism > Metabolism of cofactors and vitamins

[Glycine cleavage system (module M00621, complete in this genome)]
(1) Glycine + Lipoylprotein <=> [Protein]-S8-aminomethyldihydrolipoyllysine + CO2 (R03425, EC 1.4.4.2). Catalysed by glycine cleavage system P protein (glycine dehydrogenase) subunit 1: Moth_1943; glycine cleavage system P protein (glycine dehydrogenase) subunit 2: Moth_1942.
(2) [Protein]-S8-aminomethyldihydrolipoyllysine + Tetrahydrofolate <=> Dihydrolipoylprotein + 5,10-Methylenetetrahydrofolate + Ammonia (R04125, EC 2.1.2.10). Catalysed by glycine cleavage system T protein (aminomethyltransferase): Moth_1945.
(3) Dihydrolipoylprotein <=> Lipoylprotein. Dihydrolipoylprotein + NAD+ <=> Lipoylprotein + NADH + H+ (R03815, EC 1.8.1.4). Catalysed by dihydrolipoyl dehydrogenase: Moth_1763.
(4) From the substrate of step 2: Glycine + Tetrahydrofolate => Ammonia + 5,10-Methylenetetrahydrofolate. Glycine + Tetrahydrofolate + NAD+ <=> 5,10-Methylenetetrahydrofolate + Ammonia + CO2 + NADH + H+ (R01221, EC 1.4.1.27). Catalysed by glycine cleavage system P protein (glycine dehydrogenase) subunit 1: Moth_1943; glycine cleavage system P protein (glycine dehydrogenase) subunit 2: Moth_1942; dihydrolipoyl dehydrogenase: Moth_1763; glycine cleavage system T protein (aminomethyltransferase): Moth_1945; glycine cleavage system H protein: Moth_0438, Moth_1944, Moth_2218.

[Lipoic acid biosynthesis, plants and bacteria, octanoyl-ACP => dihydrolipoyl-E2/H (module M00881, partly present)]
(1) Octanoyl-[acp] => [Lipoyl-carrier protein E2]-N6-octanoyl-L-lysine. Reaction R12427. No gene is listed for this step.
(2) [Lipoyl-carrier protein E2]-N6-octanoyl-L-lysine => Enzyme N6-(dihydrolipoyl)lysine. [Lipoyl-carrier protein E2]-N6-octanoyl-L-lysine + [Fe-S] cluster scaffold protein carrying a [4Fe-4S]2+ cluster + 2 S-Adenosyl-L-methionine + 2 Reduced [2Fe-2S] ferredoxin + 8 H+ <=> Enzyme N6-(dihydrolipoyl)lysine + [Fe-S] cluster scaffold protein + 2 Hydrogen sulfide + 4 Fe2+ + 2 L-Methionine + 2 5'-Deoxyadenosine + 2 Oxidized [2Fe-2S] ferredoxin (R12423, EC 2.8.1.8). Catalysed by lipoyl synthase: Moth_1762.
(3) From the substrate of step 1: Octanoyl-[acp] => [Glycine cleavage system H]-N6-octanoyl-L-lysine. Octanoyl-[acp] + Glycine cleavage system H <=> [Glycine cleavage system H]-N6-octanoyl-L-lysine + Acyl-carrier protein (R12428, EC 2.3.1.181). Catalysed by lipoyl(octanoyl) transferase: Moth_1939.
(4) [Glycine cleavage system H]-N6-octanoyl-L-lysine => Dihydrolipoylprotein. [Glycine cleavage system H]-N6-octanoyl-L-lysine + [Fe-S] cluster scaffold protein carrying a [4Fe-4S]2+ cluster + 2 S-Adenosyl-L-methionine + 2 Reduced [2Fe-2S] ferredoxin + 8 H+ <=> Dihydrolipoylprotein + [Fe-S] cluster scaffold protein + 2 Hydrogen sulfide + 4 Fe2+ + 2 L-Methionine + 2 5'-Deoxyadenosine + 2 Oxidized [2Fe-2S] ferredoxin (R12424, EC 2.8.1.8). Catalysed by lipoyl synthase: Moth_1762.

[Further reactions]
  Enzyme N6-(dihydrolipoyl)lysine <=> Enzyme N6-(lipoyl)lysine. Enzyme N6-(dihydrolipoyl)lysine + NAD+ <=> Enzyme N6-(lipoyl)lysine + NADH + H+ (R07618, EC 1.8.1.4). Catalysed by dihydrolipoyl dehydrogenase: Moth_1763.
  [Glycine cleavage system H]-N6-octanoyl-L-lysine <=> Dihydrolipoylprotein (R12691). Catalysed by lipoyl synthase: Moth_0446; lipoyl synthase: Moth_0445.
  (R)-Lipoate => Lipoyl-AMP. ATP + (R)-Lipoate <=> Diphosphate + Lipoyl-AMP (R07770, EC 6.3.1.20). Catalysed by lipoate---protein ligase: Moth_0443.
  Octanoic acid => [Lipoyl-carrier protein E2]-N6-octanoyl-L-lysine. ATP + Octanoic acid + Lipoyl-carrier protein E2 <=> [Lipoyl-carrier protein E2]-N6-octanoyl-L-lysine + AMP + Diphosphate (R12429, EC 6.3.1.20). Catalysed by lipoate---protein ligase: Moth_0443.
  (R)-Lipoate => Lipoylprotein. ATP + (R)-Lipoate + Glycine cleavage system H <=> Lipoylprotein + AMP + Diphosphate (R12433, EC 6.3.1.20). Catalysed by lipoate---protein ligase: Moth_0443.
  Dihydrolipoate => Dihydrolipoyl-AMP. ATP + Dihydrolipoate <=> Dihydrolipoyl-AMP + Diphosphate (R12434). Catalysed by lipoate---protein ligase: Moth_0443.
  (R)-Lipoate => Enzyme N6-(lipoyl)lysine. ATP + (R)-Lipoate + Lipoyl-carrier protein E2 <=> Enzyme N6-(lipoyl)lysine + AMP + Diphosphate (R12449, EC 6.3.1.20). Catalysed by lipoate---protein ligase: Moth_0443.

[Modules complete in this genome]
  Glycine cleavage system (M00621)
  Pyruvate oxidation, pyruvate => acetyl-CoA (M00307)
